Classical Kir channels

Organism: Xenopus tropicalis
Source: Reactome R-XTR-1296053; GO: potassium ion transmembrane transport (GO:0071805)

Inferred computationally, by protein orthology, from the curated human pathway; names of forms and residue numbers follow that pathway's proteins.

PMID: 10599834

Parent pathway: Inwardly rectifying K+ channels

Steps:

Step 1. Activation of classical Kir channels
Inputs: K+ [extracellular region]
Outputs: K+ [cytosol]
Catalysed by: KCNJ tetramer [plasma membrane], inward rectifier potassium channel activity
Where:
  KCNJ tetramer = complex of 4 KCNJs
  KCNJs = any of KCNJ2, KCNJ4, KCNJ12, KCNJ14
PMID: 15795311

Genes (4): kcnj12, kcnj14, kcnj2, kcnj4